Organism: Flagellimonas alvinocaridis. Proteins placed by automatic annotation (unreviewed entries).

Sub-pathway: acetyl-CoA from acetate
Step 1 of 2: acetate kinase (EC 2.7.2.1). Genes: ackA (EZV76_07660, A0A4S8RNM7)
  acetate + ATP = acetyl phosphate + ADP [RHEA:11352]

Pathway: acetyl-CoA biosynthesis (metabolic intermediate biosynthesis) in Flagellimonas alvinocaridis.
